CD14
Organism: Homo sapiens
Evidence: text mining, prediction, high-throughput screens or automatic expansion of pathway diagrams; not curated as such by hand
Identifier: P08571
Protein name: Monocyte differentiation antigen CD14

Text-mined or predicted regulation:
1. FOSB+JUN complex induces transcription of CD14 [ExTRI, GEREDB; PMID 18180316, 18974019]
2. FOSB+JUNB complex induces transcription of CD14 [ExTRI, GEREDB; PMID 18180316, 18974019]
3. FOSB+JUND complex induces transcription of CD14 [ExTRI, GEREDB; PMID 18180316, 18974019]
4. FOSL1+JUN complex induces transcription of CD14 [ExTRI, GEREDB; PMID 18180316, 18974019]
5. FOSL1+JUNB complex induces transcription of CD14 [ExTRI, GEREDB; PMID 18180316, 18974019]
6. FOSL1+JUND complex induces transcription of CD14 [ExTRI, GEREDB; PMID 18180316, 18974019]
7. FOSL2+JUN complex induces transcription of CD14 [ExTRI, GEREDB; PMID 18180316, 18974019]
8. FOSL2+JUNB complex induces transcription of CD14 [ExTRI, GEREDB; PMID 18180316, 18974019]
9. FOSL2+JUND complex induces transcription of CD14 [ExTRI, GEREDB; PMID 18180316, 18974019]
10. FOS+JUN complex induces transcription of CD14 [ExTRI, GEREDB; PMID 18180316, 18974019]
11. FOS+JUNB complex induces transcription of CD14 [ExTRI, GEREDB; PMID 18180316, 18974019]
12. FOS+JUND complex induces transcription of CD14 [ExTRI, GEREDB; PMID 18180316, 18974019]
13. JUN complex induces transcription of CD14 [ExTRI, GEREDB; PMID 18180316, 18974019]
14. JUNB complex induces transcription of CD14 [ExTRI, GEREDB; PMID 18180316, 18974019]
15. JUNB+JUND complex induces transcription of CD14 [ExTRI, GEREDB; PMID 18180316, 18974019]
16. JUND complex induces transcription of CD14 [ExTRI, GEREDB; PMID 18180316, 18974019]
17. JUN+JUNB complex induces transcription of CD14 [ExTRI, GEREDB; PMID 18180316, 18974019]
18. JUN+JUND complex induces transcription of CD14 [ExTRI, GEREDB; PMID 18180316, 18974019]
19. PPARG (Peroxisome proliferator-activated receptor gamma) induces transcription of CD14 [GEREDB; PMID 15741503, 17237441]
20. FOS (Protein c-Fos) induces transcription of CD14 [GEREDB; PMID 18974019]
21. FOSB (Protein FosB) induces transcription of CD14 [GEREDB; PMID 18974019]
22. HOXC4 (Homeobox protein Hox-C4) induces transcription of CD14 [GEREDB; PMID 16019559]
23. NFKB1 complex induces transcription of CD14 [ExTRI; PMID 18180316]
24. NFKB1+NFKB2 complex induces transcription of CD14 [ExTRI; PMID 18180316]
25. NFKB1+REL complex induces transcription of CD14 [ExTRI; PMID 18180316]
26. NFKB1+RELA complex induces transcription of CD14 [ExTRI; PMID 18180316]
27. NFKB1+RELB complex induces transcription of CD14 [ExTRI; PMID 18180316]
28. NFKB2 complex induces transcription of CD14 [ExTRI; PMID 18180316]
29. NFKB2+REL complex induces transcription of CD14 [ExTRI; PMID 18180316]
30. NFKB2+RELA complex induces transcription of CD14 [ExTRI; PMID 18180316]
31. NFKB2+RELB complex induces transcription of CD14 [ExTRI; PMID 18180316]
32. REL complex induces transcription of CD14 [ExTRI; PMID 18180316]
33. RELA complex induces transcription of CD14 [ExTRI; PMID 18180316]
34. RELA+RELB complex induces transcription of CD14 [ExTRI; PMID 18180316]
35. RELB complex induces transcription of CD14 [ExTRI; PMID 18180316]
36. REL+RELA complex induces transcription of CD14 [ExTRI; PMID 18180316]
37. REL+RELB complex induces transcription of CD14 [ExTRI; PMID 18180316]
38. STAT1 (Signal transducer and activator of transcription 1-alpha/beta) induces transcription of CD14 [GEREDB, JASPAR, PAZAR, DoRothEA confidence C; PMID 15944287]
39. Transcription factors without a cited paper, each regulates transcription of CD14: CEBPA, RELB [RegNetwork, TRED, DoRothEA confidence D]; CTCF, E2F1, FOXA1, GATA2, HNF4A, TFAP2C [PAZAR, DoRothEA confidence D]